A KEGG organism pathway
Organism: Tunturiibacter empetritectus (Prokaryotes > Bacteria > Acidobacteriota > Tunturiibacter)
Derived from the reference map by orthology, which does not show that the pathway is active here.
Only part of this genome's gene assignments is listed here.

[Reactions]
* 3-Oxo-OPC8-CoA => OPC6-CoA. OPC6-CoA + Acetyl-CoA <=> CoA + 3-Oxo-OPC8-CoA (R07891, EC 2.3.1.16). Catalysed by acetyl-CoA acyltransferase: RBB75_01350.
* 3-Oxo-OPC6-CoA => OPC4-CoA. OPC4-CoA + Acetyl-CoA <=> CoA + 3-Oxo-OPC6-CoA (R07895, EC 2.3.1.16). Catalysed by acetyl-CoA acyltransferase: RBB75_01350.
* 3-Oxo-OPC4-CoA => (+)-7-Isojasmonic acid CoA. (+)-7-Isojasmonic acid CoA + Acetyl-CoA <=> CoA + 3-Oxo-OPC4-CoA (R07899, EC 2.3.1.16). Catalysed by acetyl-CoA acyltransferase: RBB75_01350.

Name of this pathway: alpha-Linolenic acid metabolism - Tunturiibacter empetritectus
KEGG pathway temp00592
Class: Metabolism > Lipid metabolism
